Siroheme biosynthesis in Pseudomonas baltica

Class: Porphyrin-containing compound metabolism. Proteins placed by automatic annotation (unreviewed entries).

Sub-pathway: precorrin-2 from uroporphyrinogen III
Step 1 of 1: uroporphyrinogen-III C-methyltransferase (EC 2.1.1.107); precorrin-2 dehydrogenase (EC 1.3.1.76); sirohydrochlorin ferrochelatase (EC 4.99.1.4). Genes: cobA (H7993_01695, A0A7X1G258)
  uroporphyrinogen III + 2 S-adenosyl-L-methionine = precorrin-2 + 2 S-adenosyl-L-homocysteine + H(+) [RHEA:32459]
  precorrin-2 + NAD(+) = sirohydrochlorin + NADH + 2 H(+) [RHEA:15613]
  siroheme + 2 H(+) = sirohydrochlorin + Fe(2+) [RHEA:24360]
